# Pyruvate metabolism - Brachybacterium vulturis
KEGG pathway brz00620
Organism: Brachybacterium vulturis (Prokaryotes > Bacteria > Actinomycetota > Brachybacterium)
Genes are placed on KEGG's reference pathway by orthology. The organism may not use every step.
Only part of this genome's gene assignments is listed here.
Class: Metabolism > Carbohydrate metabolism

Pyruvate oxidation, pyruvate => acetyl-CoA (module M00307, complete in this genome):
Step 1: Pyruvate + Thiamin diphosphate => 2-(alpha-Hydroxyethyl)thiamine diphosphate. Pyruvate + Thiamin diphosphate <=> 2-(alpha-Hydroxyethyl)thiamine diphosphate + CO2 (R00014, EC 1.2.4.1). Catalysed by pyruvate dehydrogenase E1 component: aceE (CFK38_10495), aceE (CFK38_15315).
Step 2: 2-(alpha-Hydroxyethyl)thiamine diphosphate + Enzyme N6-(lipoyl)lysine <=> [Dihydrolipoyllysine-residue acetyltransferase] S-acetyldihydrolipoyllysine + Thiamin diphosphate (R03270, EC 1.2.4.1). Catalysed by pyruvate dehydrogenase E1 component: aceE.
Step 3: [Dihydrolipoyllysine-residue acetyltransferase] S-acetyldihydrolipoyllysine <=> Acetyl-CoA + Enzyme N6-(dihydrolipoyl)lysine. Acetyl-CoA + Enzyme N6-(dihydrolipoyl)lysine <=> CoA + [Dihydrolipoyllysine-residue acetyltransferase] S-acetyldihydrolipoyllysine (R02569, EC 2.3.1.12). Catalysed by pyruvate dehydrogenase E2 component (dihydrolipoyllysine-residue acetyltransferase): CFK38_00780, sucB (CFK38_10715).
  Alternative to steps 1-3: Pyruvate => Acetyl-CoA. Pyruvate + CoA + NAD+ <=> Acetyl-CoA + CO2 + NADH + H+ (R00209, EC 1.2.1.104). Catalysed by pyruvate dehydrogenase E1 component: aceE; dihydrolipoyl dehydrogenase: lpdA (CFK38_10720); pyruvate dehydrogenase E2 component (dihydrolipoyllysine-residue acetyltransferase): CFK38_00780, sucB.
Step 4: Enzyme N6-(dihydrolipoyl)lysine <=> Enzyme N6-(lipoyl)lysine. Enzyme N6-(dihydrolipoyl)lysine + NAD+ <=> Enzyme N6-(lipoyl)lysine + NADH + H+ (R07618, EC 1.8.1.4). Catalysed by dihydrolipoyl dehydrogenase: lpdA.

Phosphate acetyltransferase-acetate kinase pathway, acetyl-CoA => acetate (module M00579, complete in this genome):
Step 1: Acetyl-CoA <=> Acetyl phosphate. Acetyl-CoA + Orthophosphate <=> CoA + Acetyl phosphate (R00230, EC 2.3.1.8). Catalysed by phosphate acetyltransferase: CFK38_15115.
Step 2: Acetyl phosphate <=> Acetate. ATP + Acetate <=> ADP + Acetyl phosphate (R00315, EC 2.7.2.1). Catalysed by acetate kinase: CFK38_15120.

CAM (Crassulacean acid metabolism), dark (module M00168, complete in this genome):
Step 1: Phosphoenolpyruvate + CO2 => Oxaloacetate. Orthophosphate + Oxaloacetate <=> H2O + Phosphoenolpyruvate + CO2 (R00345, EC 4.1.1.31). Catalysed by phosphoenolpyruvate carboxylase: CFK38_15815.
Step 2: Oxaloacetate <=> (S)-Malate. (S)-Malate + NAD+ <=> Oxaloacetate + NADH + H+ (R00342, EC 1.1.1.37). Catalysed by malate dehydrogenase: CFK38_01140.

Further reactions:
  Pyruvate <=> Phosphoenolpyruvate. ATP + Pyruvate + H2O <=> AMP + Phosphoenolpyruvate + Orthophosphate (R00199, EC 2.7.9.2). Catalysed by pyruvate, water dikinase: CFK38_03025.
  Phosphoenolpyruvate => Pyruvate. ATP + Pyruvate <=> ADP + Phosphoenolpyruvate (R00200, EC 2.7.1.40). Catalysed by pyruvate kinase: pyk (CFK38_12080).
  Acetyl phosphate => Acetate. Acetyl phosphate + H2O <=> Acetate + Orthophosphate (R00317, EC 3.6.1.7). Catalysed by acylphosphatase: CFK38_07825.
  Acetate <=> Acetyl adenylate. ATP + Acetate <=> Diphosphate + Acetyl adenylate (R00316, EC 6.2.1.1). Catalysed by acetyl-CoA synthetase: acs (CFK38_13210).
  Acetyl adenylate <=> Acetyl-CoA. Acetyl adenylate + CoA <=> AMP + Acetyl-CoA (R00236, EC 6.2.1.1). Catalysed by acetyl-CoA synthetase: acs.
  Acetyl-CoA => Acetoacetyl-CoA. 2 Acetyl-CoA <=> CoA + Acetoacetyl-CoA (R00238, EC 2.3.1.9). Catalysed by acetyl-CoA C-acetyltransferase: CFK38_03640, CFK38_04475, CFK38_04770, CFK38_06305, CFK38_07040.
  Acetyl-CoA => (S)-Malate. (S)-Malate + CoA <=> Acetyl-CoA + H2O + Glyoxylate (R00472, EC 2.3.3.9). Catalysed by malate synthase: CFK38_15330.
  (S)-Malate <=> Pyruvate. (S)-Malate + NAD+ <=> Pyruvate + CO2 + NADH + H+ (R00214, EC 1.1.1.38). Catalysed by malate dehydrogenase (oxaloacetate-decarboxylating): CFK38_08835, CFK38_15325.
  Pyruvate => Acetate. Pyruvate + Ubiquinone + H2O <=> Acetate + Ubiquinol + CO2 (R03145, EC 1.2.5.1). Catalysed by pyruvate dehydrogenase (quinone): CFK38_01410, CFK38_11045.
  Acetyl-CoA => Malonyl-CoA. ATP + Acetyl-CoA + HCO3- <=> ADP + Orthophosphate + Malonyl-CoA (R00742, EC 6.4.1.2). Catalysed by acetyl-CoA/propionyl-CoA/long-chain acyl-CoA carboxylase, biotin carboxylase, biotin carboxyl carrier protein: CFK38_08365.
  Acetyl-CoA => alpha-Isopropylmalate. alpha-Isopropylmalate + CoA <=> Acetyl-CoA + 3-Methyl-2-oxobutanoic acid + H2O (R01213, EC 2.3.3.13). Catalysed by 2-isopropylmalate synthase: CFK38_09515, leuA (CFK38_10320).
  Pyruvate <=> (R)-Lactate. (R)-Lactate + Quinone <=> Pyruvate + Hydroquinone (R11591, EC 1.1.5.12). Catalysed by D-lactate dehydrogenase (quinone): CFK38_16735.
  (R)-Lactate <=> Pyruvate. (R)-Lactate + NAD+ <=> Pyruvate + NADH + H+ (R00704, EC 1.1.1.28). Catalysed by D-lactate dehydrogenase (quinone): CFK38_16735.
  Phosphoenolpyruvate => Pyruvate. Nucleoside triphosphate + Pyruvate <=> NDP + Phosphoenolpyruvate (R02320, EC 2.7.1.40). Catalysed by pyruvate kinase: pyk.
  (S)-Malate <=> Fumarate. (S)-Malate <=> Fumarate + H2O (R01082, EC 4.2.1.2). Catalysed by fumarate hydratase, class II: aspA (CFK38_07280).
  (S)-Malate <=> Oxaloacetate. (S)-Malate + FAD <=> Oxaloacetate + FADH2 (R01257, EC 1.1.5.4). Catalysed by malate dehydrogenase (quinone): CFK38_13040.
  (S)-Lactate => Pyruvate. (S)-Lactate + 2 Ferricytochrome c <=> Pyruvate + 2 Ferrocytochrome c + 2 H+ (R00196, EC 1.1.2.3). Catalysed by L-lactate dehydrogenase (cytochrome): CFK38_13535.
  Ethanol <=> Acetaldehyde. Ethanol + NADP+ <=> Acetaldehyde + NADPH + H+ (R00746, EC 1.1.1.2). Catalysed by alcohol dehydrogenase (NADP+): CFK38_09660.
  Acetaldehyde <=> Acetate. Acetaldehyde + NAD+ + H2O <=> Acetate + NADH + H+ (R00710, EC 1.2.1.3). Catalysed by aldehyde dehydrogenase (NAD+): CFK38_01390.
  Acetaldehyde <=> Acetate. Acetaldehyde + NADP+ + H2O <=> Acetate + NADPH + H+ (R00711, EC 1.2.1.-). Catalysed by aldehyde dehydrogenase: CFK38_16115.
  (R)-S-Lactoylglutathione => (R)-Lactate. (R)-S-Lactoylglutathione + H2O <=> Glutathione + (R)-Lactate (R01736, EC 3.1.2.6). Catalysed by hydroxyacylglutathione hydrolase: CFK38_04580.

Modules complete in this genome:
  Phosphate acetyltransferase-acetate kinase pathway, acetyl-CoA => acetate (M00579)
  CAM (Crassulacean acid metabolism), dark (M00168)
  Pyruvate oxidation, pyruvate => acetyl-CoA (M00307)
